Ubiquinone and other terpenoid-quinone biosynthesis in Lachnospiraceae nov ERR2221344
Subsystem of AGORA2 Lachnospiraceae nov ERR2221344, a genome-scale metabolic model of Lachnospiraceae nov ERR2221344, version 2.01. It holds 13 reactions.
Reactions are grouped by the subsystem they have in other AGORA2 strains.

1. Chorismate pyruvate lyase (CHRPL), EC 4.1.3.40
   chorismate => 4-hydroxybenzoate + Pyruvate  (cytoplasm)

2. Hydroxybenzoate octaprenyltransferase (HBZOPT), EC 2.5.1.39
   4-hydroxybenzoate + all-trans-Octaprenyl diphosphate => 3-Octaprenyl-4-hydroxybenzoate + Diphosphate  (cytoplasm)

3. Octaprenyl-hydroxybenzoate decarboxylase (OPHBDC), EC 4.1.1.-
   3-Octaprenyl-4-hydroxybenzoate + proton => 2-Octaprenylphenol + Carbon dioxide  (cytoplasm)

4. 2-Octaprenylphenol hydroxylase (anaerobic) (OPHHX3)
   2-Octaprenylphenol + 2 ATP + 3 Water + Nicotinamide adenine dinucleotide => 2-Octaprenyl-6-hydroxyphenol + 2 ADP + 3 proton + Nicotinamide adenine dinucleotide - reduced + 2 hydrogenphosphate  (cytoplasm)

5. 2-octaprenyl-6-hydroxyphenol methylase (OHPHM), EC 2.1.1.222, 2.1.1.64
   2-Octaprenyl-6-hydroxyphenol + S-Adenosyl-L-methionine => 2-Octaprenyl-6-methoxyphenol + S-Adenosyl-L-homocysteine + proton  (cytoplasm)

6. 2-octaprenyl-6-methoxyphenol hydroxylase (anaerobic) (OMPHHX3), EC 1.14.13.-
   2-Octaprenyl-6-methoxyphenol + 2 ATP + 3 Water + Nicotinamide adenine dinucleotide => 2-Octaprenyl-6-methoxy-1,4-benzoquinol + 2 ADP + 3 proton + Nicotinamide adenine dinucleotide - reduced + 2 hydrogenphosphate  (cytoplasm)

7. 2-Octaprenyl-6-methoxy-benzoquinol methylase (OMBZLM), EC 2.1.1.201
   2-Octaprenyl-6-methoxy-1,4-benzoquinol + S-Adenosyl-L-methionine => 2-Octaprenyl-3-methyl-6-methoxy- 1,4-benzoquinol + S-Adenosyl-L-homocysteine + proton  (cytoplasm)

8. 2-Octaprenyl-3-methyl-6-methoxy-1,4-benzoquinol hydroxylase (anaerobic) (OMMBLHX3), EC 1.14.13.-
   2-Octaprenyl-3-methyl-6-methoxy- 1,4-benzoquinol + 2 ATP + 3 Water + Nicotinamide adenine dinucleotide => 2-Octaprenyl-3-methyl-5-hydroxy-6-methoxy-1,4-benzoquinol + 2 ADP + 3 proton + Nicotinamide adenine dinucleotide - reduced + 2 hydrogenphosphate  (cytoplasm)

9. 3-Dimethylubiquinonol 3-methyltransferase (DMQMT), EC 2.1.1.64
   2-Octaprenyl-3-methyl-5-hydroxy-6-methoxy-1,4-benzoquinol + S-Adenosyl-L-methionine => S-Adenosyl-L-homocysteine + proton + Ubiquinol-8  (cytoplasm)

10. S-adenosylmethione:2-demthylmenaquinone methyltransferase (menaquinone 7), reversed (AMMQT7rev), EC 2.1.1.163
   S-Adenosyl-L-homocysteine + proton + Menaquinone 7 => 2-Demethylmenaquinone 7 + S-Adenosyl-L-methionine  (cytoplasm)

11. 1,4-dihydroxy-2-naphthoate polyprenyltransferase (DHNAOT7), EC 2.5.1.74
   2-Demethylmenaquinone 7 + Carbon dioxide + Nicotinamide adenine dinucleotide - reduced + Diphosphate => 1,4-Dihydroxy-2-naphthoate + all-trans-Heptaprenyl diphosphate + Nicotinamide adenine dinucleotide  (cytoplasm)

12. 1,4-dihydroxy-2-naphthoate octaprenyltransferase (DHNAOT4), EC 2.5.1.74
   1,4-Dihydroxy-2-naphthoate + proton + all-trans-Octaprenyl diphosphate => 2-Demethylmenaquinol 8 + Carbon dioxide + Diphosphate  (cytoplasm)

13. S-adenosylmethione:2-demthylmenaquinole methyltransferase (menaquinone 8) (AMMQLT8), EC 2.1.1.163
   2-Demethylmenaquinol 8 + S-Adenosyl-L-methionine => S-Adenosyl-L-homocysteine + proton + Menaquinol 8  (cytoplasm)